Organism: Hippea maritima DSM 10411, genome GCF_000194135.1 (Campylobacterota); 1 of 7 orthologous groups of one pathway present.

- NqrF, Na+-transporting NADH:ubiquinone oxidoreductase, subunit NqrF (COG2871; EC 7.2.1.1): HIPMA_RS04755 (WP_013681931.1, 486 aa)
  a ubiquinone + n Na(+)(in) + NADH + H(+) = a ubiquinol + n Na(+)(out) + NAD(+)
Not found in this genome: NqrA (COG1726), NqrB (COG1805), NqrC (COG2869), NqrD (COG1347), NqrE (COG2209), NqrM (COG2991)

Pathway or system: Na+-translocating NADH dehydrogenase.
